Organism: Photorhabdus namnaonensis. Proteins placed by automatic annotation (unreviewed entries).

Member: anhydro-N-acetylmuramic acid kinase (EC 2.7.1.170). Genes: anmK (Phpb_03593, A0A1B8YEM4)
  1,6-anhydro-N-acetyl-beta-muramate + ATP + H2O = N-acetyl-D-muramate 6-phosphate + ADP + H(+) [RHEA:24952]
Member: N-acetylmuramic acid 6-phosphate etherase (EC 4.2.1.126). Genes: murQ (Phpb_01353, A0A1B8YK26)
  N-acetyl-D-muramate 6-phosphate + H2O = N-acetyl-D-glucosamine 6-phosphate + (R)-lactate [RHEA:26410]

Pathway: 1,6-anhydro-N-acetylmuramate degradation (amino-sugar metabolism) in Photorhabdus namnaonensis.
